Inositol phosphate metabolism - Papilio xuthus (Asian swallowtail)
KEGG pathway pxu00562
Organism: Papilio xuthus (Asian swallowtail) (Eukaryotes > Animals > Insects > Lepidoptera)
Genes are placed on KEGG's reference pathway by orthology. The organism may not use every step.
Class: Metabolism > Carbohydrate metabolism

## Inositol phosphate metabolism, PI=> PIP2 => Ins(1,4,5)P3 => Ins(1,3,4,5)P4 (module M00130, complete in this genome)
(1) 1-Phosphatidyl-D-myo-inositol => 1-Phosphatidyl-1D-myo-inositol 4-phosphate. ATP + 1-Phosphatidyl-D-myo-inositol <=> ADP + 1-Phosphatidyl-1D-myo-inositol 4-phosphate (R03361, EC 2.7.1.67). Catalysed by phosphatidylinositol 4-kinase A: Pi4KIIIalpha (106117847); phosphatidylinositol 4-kinase type 2: Pi4KIIalpha (106116828); phosphatidylinositol 4-kinase B: fwd (106120626).
(2) 1-Phosphatidyl-1D-myo-inositol 4-phosphate => 1-Phosphatidyl-D-myo-inositol 4,5-bisphosphate. ATP + 1-Phosphatidyl-1D-myo-inositol 4-phosphate <=> ADP + 1-Phosphatidyl-D-myo-inositol 4,5-bisphosphate (R03469, EC 2.7.1.68). Catalysed by 1-phosphatidylinositol-4-phosphate 5-kinase: 106124422.
(3) 1-Phosphatidyl-D-myo-inositol 4,5-bisphosphate => D-myo-Inositol 1,4,5-trisphosphate. 1-Phosphatidyl-D-myo-inositol 4,5-bisphosphate + H2O <=> D-myo-Inositol 1,4,5-trisphosphate + 1,2-Diacyl-sn-glycerol (R03435, EC 3.1.4.11). Catalysed by phosphatidylinositol phospholipase C, gamma-1: sl (106126231); phosphatidylinositol phospholipase C, beta: norpA (106113847), Plc21C (106127050).
(4) D-myo-Inositol 1,4,5-trisphosphate => 1D-myo-Inositol 1,3,4,5-tetrakisphosphate. ATP + D-myo-Inositol 1,4,5-trisphosphate <=> ADP + 1D-myo-Inositol 1,3,4,5-tetrakisphosphate (R03433, EC 2.7.1.127). Catalysed by 1D-myo-inositol-triphosphate 3-kinase: IP3K2 (106113755), IP3K1 (106127007).

## Inositol phosphate metabolism, Ins(1,3,4,5)P4 => Ins(1,3,4)P3 => myo-inositol (module M00131, partly present)
(1) 1D-myo-Inositol 1,3,4,5-tetrakisphosphate => 1D-myo-Inositol 1,3,4-trisphosphate. 1D-myo-Inositol 1,3,4,5-tetrakisphosphate + H2O <=> 1D-myo-Inositol 1,3,4-trisphosphate + Orthophosphate (R03430, EC 3.1.3.56). Catalysed by inositol polyphosphate 5-phosphatase INPP5A: 5PtaseI (106116421); inositol polyphosphate 5-phosphatase INPP5J/K: 106115482.
(2) 1D-myo-Inositol 1,3,4-trisphosphate => D-myo-Inositol 3,4-bisphosphate. 1D-myo-Inositol 1,3,4-trisphosphate + H2O <=> D-myo-Inositol 3,4-bisphosphate + Orthophosphate (R03427, EC 3.1.3.57). Catalysed by inositol polyphosphate 1-phosphatase: Ipp (106115803).
(3) D-myo-Inositol 3,4-bisphosphate => 1D-myo-Inositol 3-phosphate. Reaction R04372. No gene is listed for this step.
(4) 1D-myo-Inositol 3-phosphate => myo-Inositol. 1D-myo-Inositol 3-phosphate + H2O <=> myo-Inositol + Orthophosphate (R01187, EC 3.1.3.25). Catalysed by myo-inositol-1(or 4)-monophosphatase: 106118941.

## Inositol phosphate metabolism, Ins(1,3,4)P3 => phytate (module M00132, partly present)
(1) 1D-myo-Inositol 1,3,4-trisphosphate => 1D-myo-Inositol 1,3,4,6-tetrakisphosphate. ATP + 1D-myo-Inositol 1,3,4-trisphosphate <=> ADP + 1D-myo-Inositol 1,3,4,6-tetrakisphosphate (R03429, EC 2.7.1.159). Catalysed by inositol-1,3,4-trisphosphate 5/6-kinase / inositol-tetrakisphosphate 1-kinase: 106121615.
(2) 1D-myo-Inositol 1,3,4,6-tetrakisphosphate => 1D-myo-Inositol 1,3,4,5,6-pentakisphosphate. ATP + 1D-myo-Inositol 1,3,4,6-tetrakisphosphate <=> ADP + 1D-myo-Inositol 1,3,4,5,6-pentakisphosphate (R03478, EC 2.7.1.140). Catalysed by inositol-polyphosphate multikinase: Ipk2 (106125612).
(3) 1D-myo-Inositol 1,3,4,5,6-pentakisphosphate => Phytic acid. Reaction R05202. No gene is listed for this step.

## Further reactions
  1-Phosphatidyl-D-myo-inositol => Inositol 1-phosphate. 1-Phosphatidyl-D-myo-inositol + H2O <=> Inositol 1-phosphate + 1,2-Diacyl-sn-glycerol (R03332, EC 3.1.4.11). Catalysed by phosphatidylinositol phospholipase C, gamma-1: sl; phosphatidylinositol phospholipase C, beta: norpA, Plc21C.
  Inositol 1-phosphate => myo-Inositol. Inositol 1-phosphate + H2O <=> myo-Inositol + Orthophosphate (R01185, EC 3.1.3.25). Catalysed by myo-inositol-1(or 4)-monophosphatase: 106118941.
  myo-Inositol <=> 2,4,6/3,5-Pentahydroxycyclohexanone. myo-Inositol + NAD+ <=> 2,4,6/3,5-Pentahydroxycyclohexanone + NADH + H+ (R01183, EC 1.1.1.18). Catalysed by myo-inositol 2-dehydrogenase / D-chiro-inositol 1-dehydrogenase: 106123283.
  3-Oxopropanoate => Acetyl-CoA. 3-Oxopropanoate + CoA + NAD+ <=> Acetyl-CoA + CO2 + NADH + H+ (R00705, EC 1.2.1.18, 1.2.1.27). Catalysed by malonate-semialdehyde dehydrogenase (acetylating) / methylmalonate-semialdehyde dehydrogenase: 106121791.
  3-Oxopropanoate => Acetyl-CoA. 3-Oxopropanoate + CoA + NADP+ <=> Acetyl-CoA + CO2 + NADPH + H+ (R00706, EC 1.2.1.18). Catalysed by malonate-semialdehyde dehydrogenase (acetylating) / methylmalonate-semialdehyde dehydrogenase: 106121791.
  Glycerone phosphate => D-Glyceraldehyde 3-phosphate. D-Glyceraldehyde 3-phosphate <=> Glycerone phosphate (R01015, EC 5.3.1.1). Catalysed by triosephosphate isomerase (TIM): Tpi (106126241).
  myo-Inositol => D-Glucuronate. myo-Inositol + Oxygen <=> D-Glucuronate + H2O (R01184, EC 1.13.99.1). Catalysed by inositol oxygenase: 106117746, 106117747.
  myo-Inositol => 1-Phosphatidyl-D-myo-inositol. CDP-diacylglycerol + myo-Inositol <=> CMP + 1-Phosphatidyl-D-myo-inositol (R01802, EC 2.7.8.11). Catalysed by CDP-diacylglycerol--inositol 3-phosphatidyltransferase: Pis (106117590).
  1-Phosphatidyl-D-myo-inositol => 1-Phosphatidyl-1D-myo-inositol 3-phosphate. ATP + 1-Phosphatidyl-D-myo-inositol <=> ADP + 1-Phosphatidyl-1D-myo-inositol 3-phosphate (R03362, EC 2.7.1.137, 2.7.1.154). Catalysed by phosphatidylinositol 3-kinase: Pi3K59F (106122537); phosphatidylinositol-4-phosphate 3-kinase: Pi3K68D (106113452).
  1-Phosphatidyl-1D-myo-inositol 3-phosphate => 1-Phosphatidyl-D-myo-inositol. 1-Phosphatidyl-1D-myo-inositol 3-phosphate + H2O <=> 1-Phosphatidyl-D-myo-inositol + Orthophosphate (R03363, EC 3.1.3.67). Catalysed by phosphatidylinositol-3,4,5-trisphosphate 3-phosphatase and dual-specificity protein phosphatase PTEN: Pten (106126794).
  Phosphatidylinositol-3,4,5-trisphosphate => 1-Phosphatidyl-D-myo-inositol 4,5-bisphosphate. Phosphatidylinositol-3,4,5-trisphosphate + H2O <=> 1-Phosphatidyl-D-myo-inositol 4,5-bisphosphate + Orthophosphate (R04513, EC 3.1.3.67). Catalysed by phosphatidylinositol-3,4,5-trisphosphate 3-phosphatase and dual-specificity protein phosphatase PTEN: Pten.
  1-Phosphatidyl-D-myo-inositol 4,5-bisphosphate => 1-Phosphatidyl-1D-myo-inositol 4-phosphate. 1-Phosphatidyl-D-myo-inositol 4,5-bisphosphate + H2O <=> 1-Phosphatidyl-1D-myo-inositol 4-phosphate + Orthophosphate (R04404, EC 3.1.3.36). Catalysed by inositol polyphosphate 5-phosphatase INPP5B/F: Ocrl (106127739); inositol polyphosphate 5-phosphatase INPP5E: INPP5E (106119194); synaptojanin: Synj (106127193).
  1-Phosphatidyl-1D-myo-inositol 4-phosphate => 1-Phosphatidyl-1D-myo-inositol 3,4-bisphosphate. ATP + 1-Phosphatidyl-1D-myo-inositol 4-phosphate <=> ADP + 1-Phosphatidyl-1D-myo-inositol 3,4-bisphosphate (R05795, EC 2.7.1.154). Catalysed by phosphatidylinositol-4-phosphate 3-kinase: Pi3K68D.
  1-Phosphatidyl-1D-myo-inositol 3-phosphate => 1-Phosphatidyl-1D-myo-inositol 3,5-bisphosphate. ATP + 1-Phosphatidyl-1D-myo-inositol 3-phosphate <=> ADP + 1-Phosphatidyl-1D-myo-inositol 3,5-bisphosphate (R05802, EC 2.7.1.150). Catalysed by 1-phosphatidylinositol-3-phosphate 5-kinase: fab1 (106121362).
  1-Phosphatidyl-1D-myo-inositol 3,5-bisphosphate => 1-Phosphatidyl-1D-myo-inositol 5-phosphate. 1-Phosphatidyl-1D-myo-inositol 3,5-bisphosphate + H2O <=> 1-Phosphatidyl-1D-myo-inositol 5-phosphate + Orthophosphate (R10928, EC 3.1.3.95). Catalysed by myotubularin-related protein 1/2: mtm (106116983); myotubularin-related protein 3/4: 106117788; myotubularin-related protein 6/7/8: Mtmr6 (106120823).
  1-Phosphatidyl-1D-myo-inositol 5-phosphate => 1-Phosphatidyl-D-myo-inositol 4,5-bisphosphate. ATP + 1-Phosphatidyl-1D-myo-inositol 5-phosphate <=> ADP + 1-Phosphatidyl-D-myo-inositol 4,5-bisphosphate (R05803, EC 2.7.1.149). Catalysed by 1-phosphatidylinositol-5-phosphate 4-kinase: PIP4K (106119395).
  1-Phosphatidyl-D-myo-inositol 4,5-bisphosphate => Phosphatidylinositol-3,4,5-trisphosphate. ATP + 1-Phosphatidyl-D-myo-inositol 4,5-bisphosphate <=> ADP + Phosphatidylinositol-3,4,5-trisphosphate (R04545, EC 2.7.1.153). Catalysed by phosphatidylinositol-4,5-bisphosphate 3-kinase catalytic subunit alpha/beta/delta: Pi3K92E (106128370).
  Phosphatidylinositol-3,4,5-trisphosphate => 1-Phosphatidyl-1D-myo-inositol 3,4-bisphosphate. Phosphatidylinositol-3,4,5-trisphosphate + H2O <=> 1-Phosphatidyl-1D-myo-inositol 3,4-bisphosphate + Orthophosphate (R09827, EC 3.1.3.36). Catalysed by inositol polyphosphate 5-phosphatase INPP5B/F: Ocrl; inositol polyphosphate 5-phosphatase INPP5E: INPP5E; synaptojanin: Synj.
  1-Phosphatidyl-1D-myo-inositol 3,5-bisphosphate => 1-Phosphatidyl-1D-myo-inositol 3-phosphate. 1-Phosphatidyl-1D-myo-inositol 3,5-bisphosphate + H2O <=> 1-Phosphatidyl-1D-myo-inositol 3-phosphate + Orthophosphate (R12124, EC 3.1.3.-). Catalysed by phosphatidylinositol 3,5-bisphosphate 5-phosphatase: FIG4 (106127826).
  1-Phosphatidyl-1D-myo-inositol 4-phosphate => 1-Phosphatidyl-D-myo-inositol. 1-Phosphatidyl-1D-myo-inositol 4-phosphate + H2O <=> 1-Phosphatidyl-D-myo-inositol + Orthophosphate (R11680, EC 3.1.3.-). Catalysed by phosphatidylinositol 4-phosphatase: Sac1 (106119320); phosphatidylinositol 4-phosphatase: sp3 (106116363).
  D-myo-Inositol 1,4,5-trisphosphate => 1D-myo-Inositol 1,4-bisphosphate. D-myo-Inositol 1,4,5-trisphosphate + H2O <=> 1D-myo-Inositol 1,4-bisphosphate + Orthophosphate (R03394, EC 3.1.3.56). Catalysed by inositol polyphosphate 5-phosphatase INPP5A: 5PtaseI; inositol polyphosphate 5-phosphatase INPP5J/K: 106115482.
  1D-myo-Inositol 1,4-bisphosphate => myo-Inositol 4-phosphate. 1D-myo-Inositol 1,4-bisphosphate + H2O <=> myo-Inositol 4-phosphate + Orthophosphate (R03393, EC 3.1.3.57). Catalysed by inositol polyphosphate 1-phosphatase: Ipp.
  myo-Inositol 4-phosphate => myo-Inositol. myo-Inositol 4-phosphate + H2O <=> myo-Inositol + Orthophosphate (R01186, EC 3.1.3.25). Catalysed by myo-inositol-1(or 4)-monophosphatase: 106118941.
  D-myo-Inositol 1,4,5-trisphosphate => 1D-myo-Inositol 1,4,5,6-tetrakisphosphate. ATP + D-myo-Inositol 1,4,5-trisphosphate <=> ADP + 1D-myo-Inositol 1,4,5,6-tetrakisphosphate (R05800, EC 2.7.1.151). Catalysed by inositol-polyphosphate multikinase: Ipk2.
  1D-myo-Inositol 1,4,5,6-tetrakisphosphate => 1D-myo-Inositol 1,3,4,5,6-pentakisphosphate. ATP + 1D-myo-Inositol 1,4,5,6-tetrakisphosphate <=> ADP + 1D-myo-Inositol 1,3,4,5,6-pentakisphosphate (R05801, EC 2.7.1.151). Catalysed by inositol-polyphosphate multikinase: Ipk2.
  1D-myo-Inositol 1,3,4,5-tetrakisphosphate => D-myo-Inositol 1,4,5-trisphosphate. 1D-myo-Inositol 1,3,4,5-tetrakisphosphate + H2O <=> D-myo-Inositol 1,4,5-trisphosphate + Orthophosphate (R03434, EC 3.1.3.62). Catalysed by multiple inositol-polyphosphate phosphatase / 2,3-bisphosphoglycerate 3-phosphatase: 106115517, 106119189, 106125473, 106125474, 106127035.
  1D-myo-Inositol 1,3,4-trisphosphate => 1D-myo-Inositol 1,3,4,5-tetrakisphosphate. ATP + 1D-myo-Inositol 1,3,4-trisphosphate <=> ADP + 1D-myo-Inositol 1,3,4,5-tetrakisphosphate (R03428, EC 2.7.1.159). Catalysed by inositol-1,3,4-trisphosphate 5/6-kinase / inositol-tetrakisphosphate 1-kinase: 106121615.
  Phytic acid => 1-Diphosinositol pentakisphosphate. ATP + Phytic acid <=> ADP + 1-Diphosinositol pentakisphosphate (R05799, EC 2.7.4.24). Catalysed by inositol-hexakisphosphate/diphosphoinositol-pentakisphosphate 1-kinase: l(1)G0196 (106127103).
  1-Diphosinositol pentakisphosphate => 1D-myo-Inositol 1,5-bis(diphosphate) 2,3,4,6-tetrakisphosphate. ATP + 1-Diphosinositol pentakisphosphate <=> ADP + 1D-myo-Inositol 1,5-bis(diphosphate) 2,3,4,6-tetrakisphosphate (R10548, EC 2.7.4.21). Catalysed by inositol-hexakisphosphate 5-kinase: Ip6k (106115817).
  Phytic acid => 5-PP-InsP5. ATP + Phytic acid <=> ADP + 5-PP-InsP5 (R09087, EC 2.7.4.21). Catalysed by inositol-hexakisphosphate 5-kinase: Ip6k.
  5-PP-InsP5 => 1D-myo-Inositol 1,5-bis(diphosphate) 2,3,4,6-tetrakisphosphate. ATP + 5-PP-InsP5 <=> ADP + 1D-myo-Inositol 1,5-bis(diphosphate) 2,3,4,6-tetrakisphosphate (R08964, EC 2.7.4.24). Catalysed by inositol-hexakisphosphate/diphosphoinositol-pentakisphosphate 1-kinase: l(1)G0196.
  1D-myo-Inositol 3,4,5,6-tetrakisphosphate <=> 1D-myo-Inositol 1,3,4,5,6-pentakisphosphate. ATP + 1D-myo-Inositol 3,4,5,6-tetrakisphosphate <=> ADP + 1D-myo-Inositol 1,3,4,5,6-pentakisphosphate (R03479, EC 2.7.1.134). Catalysed by inositol-1,3,4-trisphosphate 5/6-kinase / inositol-tetrakisphosphate 1-kinase: 106121615.
  D-Glucose 6-phosphate <=> 1D-myo-Inositol 3-phosphate (R07324, EC 5.5.1.4). Catalysed by myo-inositol-1-phosphate synthase: Inos (106126863).
  1D-chiro-Inositol <=> 1-Keto-D-chiro-inositol. 1D-chiro-Inositol + NAD+ <=> 1-Keto-D-chiro-inositol + NADH + H+ (R09951, EC 1.1.1.369). Catalysed by myo-inositol 2-dehydrogenase / D-chiro-inositol 1-dehydrogenase: 106123283.

## Modules complete in this genome
  Inositol phosphate metabolism, PI=> PIP2 => Ins(1,4,5)P3 => Ins(1,3,4,5)P4 (M00130)
